Organism: Solanum pennellii
Source: PlantRegMap
Method: promoter scan with the factor's binding motif, no further support

Genes with the motif in their promoter (948):
Sopen06g014420, Sopen07g002420, Sopen08g005880, Sopen01g004590, Sopen08g012510, Sopen09g001760, Sopen02g038820, Sopen07g009360, Sopen03g037280, Sopen06g031040, Sopen04g030020, Sopen01g039470, Sopen01g020730, Sopen06g030840, Sopen02g035250, Sopen10g009430, Sopen00g003780, Sopen01g034420, Sopen07g004070, Sopen09g012150, Sopen05g023680, Sopen01g015860, Sopen01g012850, Sopen04g003970, Sopen09g016380,
Sopen10g011220, Sopen03g018820, Sopen02g004620, Sopen09g018040, Sopen07g016230, Sopen09g022860, Sopen04g024040, Sopen02g007400, Sopen03g018360, Sopen04g001780, Sopen06g024730, Sopen11g012860, Sopen04g014670, Sopen00g001950, Sopen04g004300, Sopen10g015510, Sopen08g007580, Sopen09g019690, Sopen08g023230, Sopen03g041490, Sopen05g002170, Sopen00g006210, Sopen09g010520, Sopen01g034700, Sopen04g034840,
Sopen08g014540, Sopen04g021300, Sopen02g017860, Sopen08g025110, Sopen02g025700, Sopen03g034720, Sopen11g013250, Sopen03g023480, Sopen11g022830, Sopen11g005600, Sopen09g011040, Sopen12g032530, Sopen04g021710, Sopen11g025760, Sopen04g012130, Sopen10g034430, Sopen04g035740, Sopen01g052650, Sopen06g021720, Sopen11g023480, Sopen11g026950, Sopen06g012540, Sopen02g033770, Sopen06g012360, Sopen04g032910,
Sopen05g005830, Sopen04g030150, Sopen01g028620, Sopen00g013710, Sopen12g010000, Sopen06g015980, Sopen05g013840, Sopen12g008400, Sopen12g032070, Sopen09g017860, Sopen07g006440, Sopen04g005020, Sopen12g010290, Sopen08g012060, Sopen03g035570, Sopen00g006740, Sopen01g039690, Sopen12g026050, Sopen08g028150, Sopen05g012270, Sopen05g017830, Sopen05g009340, Sopen01g047250, Sopen09g019130, Sopen00g001870,
Sopen08g010250, Sopen03g041690, Sopen05g025660, Sopen10g021420, Sopen10g012590, Sopen07g005220, Sopen08g014390, Sopen02g007260, Sopen10g006130, Sopen03g033520, Sopen02g023150, Sopen08g009430, Sopen10g032710, Sopen12g025470, Sopen03g005590, Sopen10g023780, Sopen03g003960, Sopen10g014890, Sopen07g019600, Sopen05g010730, Sopen09g022420, Sopen07g009560, Sopen03g034010, Sopen02g006330, Sopen08g026100,
Sopen02g017920, Sopen12g010820, Sopen09g033700, Sopen12g012830, Sopen05g019460, Sopen02g008690, Sopen02g034690, Sopen05g023130, Sopen04g028720, Sopen02g036470, Sopen02g036460, Sopen06g035710, Sopen06g014330, Sopen04g029680, Sopen01g047240, Sopen07g018400, Sopen00g003640, Sopen02g016720, Sopen02g033840, Sopen02g034400, Sopen08g029670, Sopen02g037910, Sopen10g032080, Sopen01g039440, Sopen11g026350,
Sopen05g031750, Sopen01g002700, Sopen09g017530, Sopen02g028630, Sopen01g007470, Sopen02g007010, Sopen09g005190, Sopen07g034240, Sopen04g035630, Sopen09g022110, Sopen03g039200, Sopen08g017130, Sopen01g012760, Sopen01g042690, Sopen09g028920, Sopen08g004870, Sopen00g004270, Sopen11g027270, Sopen06g012340, Sopen08g016130, Sopen02g038760, Sopen04g024610, Sopen06g006680, Sopen12g013660, Sopen02g024180,
Sopen12g031870, Sopen01g039320, Sopen06g033040, Sopen12g020170, Sopen04g016200, Sopen04g021130, Sopen07g012210, Sopen01g007050, Sopen05g009850, Sopen11g029580, Sopen10g016010, Sopen01g005140, Sopen09g008820, Sopen04g015790, Sopen12g015680, Sopen01g022010, Sopen08g013830, Sopen00g001530, Sopen12g012710, Sopen08g024360, Sopen10g022690, Sopen04g022580, Sopen01g040370, Sopen05g017240, Sopen04g003740,
Sopen02g008440, Sopen07g018420, Sopen09g014380, Sopen03g003280, Sopen00g008320, Sopen11g015400, Sopen12g010790, Sopen01g022600, Sopen04g011290, Sopen03g023550, Sopen07g032870, Sopen06g022690, Sopen01g039970, Sopen12g012320, Sopen02g009090, Sopen06g025570, Sopen12g015650, Sopen08g026650, Sopen01g029980, Sopen01g037450, Sopen01g018100, Sopen09g021590, Sopen08g027450, Sopen09g023230, Sopen00g004680,
Sopen11g004560, Sopen01g009260, Sopen12g018160, Sopen11g023960, Sopen08g007900, Sopen03g019770, Sopen03g002320, Sopen12g004490, Sopen02g029910, Sopen11g009190, Sopen03g022300, Sopen12g024850, Sopen02g001020, Sopen11g009830, Sopen11g008410, Sopen08g011180, Sopen05g011360, Sopen00g009480, Sopen07g032900, Sopen11g029050, Sopen07g030230, Sopen11g008000, Sopen01g026430, Sopen02g025390, Sopen07g032030,
Sopen03g040990, Sopen00g003650, Sopen11g012160, Sopen09g014990, Sopen04g011880, Sopen11g023410, Sopen06g005460, Sopen00g008590, Sopen01g010020, Sopen04g032350, Sopen06g034190, Sopen07g004260, Sopen02g007130, Sopen09g011250, Sopen06g007090, Sopen00g007440, Sopen01g017970, Sopen10g022750, Sopen07g012120, Sopen08g021820, Sopen02g035130, Sopen09g013860, Sopen10g010820, Sopen04g022460, Sopen04g030850,
Sopen06g003070, Sopen07g006870, Sopen06g004890, Sopen08g022190, Sopen08g020080, Sopen07g009700, Sopen06g030870, Sopen05g019950, Sopen04g019960, Sopen00g006280, Sopen08g026560, Sopen12g028370, Sopen03g041030, Sopen01g053610, Sopen11g030000, Sopen03g039530, Sopen09g025610, Sopen10g002090, Sopen07g024970, Sopen10g021800, Sopen06g025880, Sopen06g001600, Sopen03g024640, Sopen12g001140, Sopen08g012760,
Sopen00g011510, Sopen02g016030, Sopen09g015110, Sopen07g021320, Sopen11g007540, Sopen05g012190, Sopen01g051530, Sopen09g031020, Sopen12g010130, Sopen00g012180, Sopen11g005140, Sopen01g048970, Sopen00g009700, Sopen01g035150, Sopen10g002420, Sopen06g028630, Sopen06g014670, Sopen00g008900, Sopen03g018940, Sopen11g009100, Sopen01g037680, Sopen04g026820, Sopen12g013460, Sopen01g032250, Sopen01g049650,
Sopen05g033280, Sopen01g035140, Sopen08g006640, Sopen07g019470, Sopen07g020030, Sopen01g013500, Sopen11g012870, Sopen12g021430, Sopen12g020340, Sopen11g029600, Sopen07g032830, Sopen02g005590, Sopen03g038220, Sopen06g024880, Sopen09g031980, Sopen06g032950, Sopen09g005470, Sopen06g009560, Sopen00g003910, Sopen10g020360, Sopen08g013840, Sopen03g006940, Sopen03g018130, Sopen07g026380, Sopen12g010720,
Sopen11g027910, Sopen09g012310, Sopen11g005790, Sopen01g023760, Sopen03g014680, Sopen04g008300, Sopen09g026350, Sopen02g028240, Sopen01g007490, Sopen11g009810, Sopen01g017940, Sopen01g004060, Sopen01g030880, Sopen01g007320, Sopen06g002950, Sopen04g035500, Sopen00g013600, Sopen03g015490, Sopen10g019870, Sopen06g013080, Sopen01g052660, Sopen04g015360, Sopen09g022370, Sopen08g010100, Sopen00g011800,
Sopen07g014080, Sopen02g002390, Sopen03g025220, Sopen02g038190, Sopen05g018490, Sopen10g020430, Sopen03g013190, Sopen04g016710, Sopen11g004170, Sopen05g011910, Sopen08g020440, Sopen08g014450, Sopen01g034270, Sopen03g022420, Sopen06g022280, Sopen01g047790, Sopen12g028680, Sopen04g010800, Sopen06g025090, Sopen11g018420, Sopen07g032380, Sopen02g023690, Sopen04g016220, Sopen05g007430, Sopen03g030300,
Sopen05g023560, Sopen08g030610, Sopen06g009240, Sopen07g003100, Sopen09g014100, Sopen10g004510, Sopen02g024880, Sopen07g027530, Sopen11g001840, Sopen06g007590, Sopen06g033010, Sopen09g006050, Sopen01g012990, Sopen07g009530, Sopen01g017930, Sopen08g027610, Sopen09g018950, Sopen05g019790, Sopen04g032380, Sopen10g034870, Sopen10g010920, Sopen05g007630, Sopen11g019450, Sopen08g025250, Sopen05g002590,
Sopen04g011000, Sopen07g018390, Sopen12g008520, Sopen02g013740, Sopen02g018470, Sopen04g015910, Sopen12g026080, Sopen11g029970, Sopen09g030950, Sopen11g022720, Sopen04g034460, Sopen11g019140, Sopen01g051850, Sopen04g002850, Sopen05g008320, Sopen04g018320, Sopen12g024540, Sopen06g009830, Sopen03g001780, Sopen02g003620, Sopen03g027670, Sopen02g013350, Sopen00g008870, Sopen01g048700, Sopen02g007000,
Sopen12g012160, Sopen08g029600, Sopen05g017420, Sopen01g016990, Sopen02g030330, Sopen02g026990, Sopen08g020070, Sopen07g007780, Sopen05g033570, Sopen09g033610, Sopen08g014520, Sopen05g030780, Sopen12g014500, Sopen08g023360, Sopen02g029660, Sopen10g034080, Sopen01g002260, Sopen02g003010, Sopen11g029000, Sopen12g017810, Sopen09g026230, Sopen12g005000, Sopen06g030490, Sopen08g010040, Sopen05g003150,
Sopen09g013090, Sopen03g017820, Sopen02g018650, Sopen10g013870, Sopen10g023660, Sopen12g006000, Sopen10g001220, Sopen09g020470, Sopen06g009980, Sopen01g003210, Sopen10g023570, Sopen10g020500, Sopen09g012410, Sopen08g007570, Sopen09g002130, Sopen08g023640, Sopen01g038990, Sopen05g022900, Sopen02g005880, Sopen07g015190, Sopen08g013130, Sopen09g034350, Sopen01g050060, Sopen11g018730, Sopen03g010310,
Sopen02g027530, Sopen01g035220, Sopen04g017070, Sopen01g030300, Sopen05g031350, Sopen00g004580, Sopen08g005650, Sopen09g034970, Sopen10g029620, Sopen10g034020, Sopen11g027710, Sopen11g006980, Sopen11g008990, Sopen06g015050, Sopen12g030410, Sopen11g004030, Sopen05g025370, Sopen02g027700, Sopen04g010400, Sopen12g003710, Sopen02g007040, Sopen09g010750, Sopen03g030090, Sopen07g009710, Sopen07g029290,
Sopen02g013610, Sopen10g004640, Sopen11g027850, Sopen04g035060, Sopen02g026840, Sopen02g025900, Sopen06g004840, Sopen10g027480, Sopen04g027960, Sopen06g026300, Sopen02g022740, Sopen08g030890, Sopen11g012530, Sopen02g013130, Sopen10g019320, Sopen10g015860, Sopen11g027590, Sopen04g021100, Sopen05g012780, Sopen03g028110, Sopen05g018140, Sopen04g003800, Sopen02g010930, Sopen01g028800, Sopen05g014480,
Sopen01g019090, Sopen02g009010, Sopen01g011040, Sopen09g023250, Sopen04g030770, Sopen02g002980, Sopen10g001660, Sopen06g003760, Sopen09g032240, Sopen01g036970, Sopen10g025570, Sopen12g014390, Sopen05g021920, Sopen01g017960, Sopen08g001320, Sopen09g005340, Sopen07g024220, Sopen08g010320, Sopen12g025380, Sopen07g034160, Sopen07g016060, Sopen07g008140, Sopen10g035510, Sopen03g015890, Sopen03g018530,
Sopen09g004610, Sopen04g033570, Sopen08g008230, Sopen09g022220, Sopen04g008050, Sopen09g007540, Sopen10g009300, Sopen08g002770, Sopen05g005690, Sopen05g020450, Sopen00g006850, Sopen00g008910, Sopen10g030980, Sopen09g008440, Sopen02g004760, Sopen05g034420, Sopen04g002220, Sopen11g021200, Sopen10g002120, Sopen01g003750, Sopen07g011560, Sopen04g015220, Sopen08g011380, Sopen09g036460, Sopen07g011070,
Sopen08g021200, Sopen10g001030, Sopen05g013640, Sopen06g034230, Sopen07g009520, Sopen04g003760, Sopen02g017730, Sopen05g031040, Sopen00g002230, Sopen11g018770, Sopen04g034920, Sopen09g008400, Sopen01g022310, Sopen01g042040, Sopen01g022020, Sopen04g031850, Sopen04g007350, Sopen07g016450, Sopen05g015140, Sopen06g015030, Sopen03g019760, Sopen05g030600, Sopen06g025250, Sopen06g028590, Sopen05g006920,
Sopen08g027300, Sopen01g044130, Sopen00g003550, Sopen02g009240, Sopen11g008500, Sopen02g008140, Sopen12g025890, Sopen10g033660, Sopen03g035650, Sopen06g011770, Sopen02g025740, Sopen09g026860, Sopen07g001710, Sopen12g012610, Sopen01g046320, Sopen03g035030, Sopen04g024300, Sopen00g009920, Sopen02g032490, Sopen09g032570, Sopen12g027030, Sopen09g013440, Sopen01g022180, Sopen11g015910, Sopen12g034960,
Sopen10g020580, Sopen06g012550, Sopen03g037760, Sopen00g009680, Sopen11g006990, Sopen04g012420, Sopen03g034330, Sopen02g022770, Sopen11g010310, Sopen08g008100, Sopen03g006270, Sopen09g002150, Sopen01g032140, Sopen03g003550, Sopen12g022260, Sopen05g027180, Sopen01g002010, Sopen04g028090, Sopen04g007580, Sopen06g026210, Sopen12g015840, Sopen08g002620, Sopen05g003110, Sopen05g012240, Sopen08g025040,
Sopen03g037300, Sopen03g017930, Sopen05g012230, Sopen08g010180, Sopen07g025870, Sopen02g024060, Sopen12g026580, Sopen00g001980, Sopen01g019900, Sopen04g017790, Sopen06g018310, Sopen04g029180, Sopen07g032000, Sopen02g039230, Sopen02g036610, Sopen11g030840, Sopen12g031350, Sopen01g017900, Sopen07g010630, Sopen00g013270, Sopen08g027330, Sopen03g006970, Sopen11g022820, Sopen09g011430, Sopen03g022510,
Sopen12g024630, Sopen11g024430, Sopen07g003150, Sopen08g023160, Sopen02g006340, Sopen02g026720, Sopen01g005890, Sopen06g028020, Sopen12g004730, Sopen09g023620, Sopen09g019400, Sopen06g035700, Sopen00g005770, Sopen07g028100, Sopen12g002900, Sopen02g026960, Sopen09g028540, Sopen00g006020, Sopen08g015130, Sopen06g033260, Sopen10g005750, Sopen01g005770, Sopen07g003010, Sopen12g033740, Sopen11g004720,
Sopen08g019660, Sopen07g034250, Sopen06g016970, Sopen09g021560, Sopen10g010560, Sopen08g021940, Sopen06g001560, Sopen03g008620, Sopen03g007020, Sopen10g027240, Sopen01g036030, Sopen08g015600, Sopen02g004050, Sopen01g047990, Sopen00g003510, Sopen03g030100, Sopen12g015830, Sopen02g002850, Sopen03g004400, Sopen03g003230, Sopen12g025510, Sopen04g015640, Sopen07g009680, Sopen07g031540, Sopen06g009260,
Sopen07g027660, Sopen08g019040, Sopen01g046990, Sopen02g010140, Sopen07g025190, Sopen04g022830, Sopen11g030080, Sopen03g021040, Sopen05g005720, Sopen02g025850, Sopen01g007930, Sopen04g011320, Sopen05g013690, Sopen04g015430, Sopen12g005400, Sopen01g051700, Sopen07g023610, Sopen02g005970, Sopen12g025390, Sopen00g001860, Sopen01g021490, Sopen05g027490, Sopen04g004020, Sopen09g020330, Sopen12g017080,
Sopen08g024270, Sopen07g008270, Sopen03g028050, Sopen06g025580, Sopen01g022660, Sopen03g040800, Sopen08g022540, Sopen05g034610, Sopen08g017780, Sopen06g026380, Sopen06g002630, Sopen09g031650, Sopen12g010700, Sopen01g018620, Sopen04g035050, Sopen12g034910, Sopen08g025330, Sopen01g034040, Sopen09g025220, Sopen00g002220, Sopen08g027500, Sopen05g012790, Sopen03g036750, Sopen11g017030, Sopen12g027240,
Sopen01g035480, Sopen12g024800, Sopen12g025930, Sopen06g005960, Sopen02g015670, Sopen04g003470, Sopen06g014340, Sopen03g003270, Sopen01g006250, Sopen01g004640, Sopen12g032720, Sopen11g008120, Sopen12g032440, Sopen01g026850, Sopen07g025330, Sopen07g009750, Sopen12g026170, Sopen02g029110, Sopen04g030420, Sopen01g002270, Sopen12g013840, Sopen03g038820, Sopen04g015470, Sopen04g033810, Sopen04g003770,
Sopen06g011180, Sopen06g034690, Sopen00g013220, Sopen12g014850, Sopen01g037780, Sopen02g020190, Sopen08g013520, Sopen09g009660, Sopen05g002650, Sopen05g002970, Sopen03g028640, Sopen05g017330, Sopen07g024590, Sopen10g011340, Sopen11g023250, Sopen02g014750, Sopen01g036880, Sopen07g030740, Sopen01g028990, Sopen00g002270, Sopen02g023330, Sopen04g016130, Sopen07g029730, Sopen10g012630, Sopen11g012880,
Sopen09g018420, Sopen03g033660, Sopen00g010390, Sopen07g020870, Sopen06g020160, Sopen02g014810, Sopen06g017730, Sopen09g028860, Sopen05g010370, Sopen02g036580, Sopen09g012140, Sopen05g014320, Sopen07g031400, Sopen01g009540, Sopen01g047030, Sopen11g018210, Sopen10g029270, Sopen11g021320, Sopen05g017870, Sopen09g016580, Sopen12g021500, Sopen10g008520, Sopen07g019790, Sopen10g028010, Sopen05g012300,
Sopen04g005380, Sopen10g035070, Sopen01g013280, Sopen12g021050, Sopen00g005370, Sopen12g025540, Sopen03g040880, Sopen01g004580, Sopen05g017250, Sopen01g046890, Sopen10g007720, Sopen00g011070, Sopen05g013070, Sopen07g031510, Sopen07g006100, Sopen07g028110, Sopen10g011350, Sopen03g030160, Sopen09g022610, Sopen00g010070, Sopen10g027490, Sopen03g011860, Sopen12g023170, Sopen00g007790, Sopen05g031990,
Sopen08g017950, Sopen04g015150, Sopen03g032080, Sopen09g035840, Sopen08g001900, Sopen02g025170, Sopen02g021340, Sopen02g033720, Sopen10g030590, Sopen05g017820, Sopen04g015370, Sopen01g030420, Sopen06g001660, Sopen10g002080, Sopen04g004490, Sopen01g030570, Sopen10g033220, Sopen06g010180, Sopen11g028620, Sopen01g019130, Sopen03g003940, Sopen05g034470, Sopen12g025430, Sopen06g013140, Sopen05g005990,
Sopen09g028460, Sopen09g005130, Sopen07g034730, Sopen05g002500, Sopen10g021170, Sopen04g020670, Sopen04g010630, Sopen09g015050, Sopen02g006240, Sopen04g016250, Sopen00g006730, Sopen03g012980, Sopen06g032930, Sopen10g026300, Sopen11g014700, Sopen04g036080, Sopen04g008360, Sopen00g006700, Sopen05g017740, Sopen03g024670, Sopen09g005460, Sopen09g004440, Sopen05g009860

Regulon: Sopen10g008890 targets
